Pathway: Methane metabolism - Wenzhouxiangella sp. AB-CW3
KEGG pathway wez00680
Organism: Wenzhouxiangella sp. AB-CW3 (Prokaryotes > Bacteria > other Gammaproteobacteria > Wenzhouxiangella)
Projected from a reference pathway through KEGG orthologs, so not all of it need apply to this organism.
Class: Metabolism > Energy metabolism

## Serine biosynthesis, glycerate-3P => serine (module M00020, partly present)
1) 3-Phospho-D-glycerate => 3-Phosphonooxypyruvate. 3-Phospho-D-glycerate + NAD+ <=> 3-Phosphonooxypyruvate + NADH + H+ (R01513, EC 1.1.1.95). Catalysed by D-3-phosphoglycerate dehydrogenase / 2-oxoglutarate reductase: serA (IC757_07540).
2) 3-Phosphonooxypyruvate => O-Phospho-L-serine. O-Phospho-L-serine + 2-Oxoglutarate <=> 3-Phosphonooxypyruvate + L-Glutamate (R04173, EC 2.6.1.52). Catalysed by phosphoserine aminotransferase: serC (IC757_11465).
3) O-Phospho-L-serine => L-Serine. Reaction R00582. No gene is listed for this step.

## Further reactions
  Glycine => L-Serine. 5,10-Methylenetetrahydrofolate + Glycine + H2O <=> Tetrahydrofolate + L-Serine (R00945, EC 2.1.2.1). Catalysed by glycine hydroxymethyltransferase: IC757_04495.
  2-Phospho-D-glycerate <=> Phosphoenolpyruvate. 2-Phospho-D-glycerate <=> Phosphoenolpyruvate + H2O (R00658, EC 4.2.1.11). Catalysed by enolase 1/2/3: eno (IC757_02110).
  Phosphoenolpyruvate => Oxaloacetate. Orthophosphate + Oxaloacetate <=> H2O + Phosphoenolpyruvate + CO2 (R00345, EC 4.1.1.31). Catalysed by phosphoenolpyruvate carboxylase: ppc (IC757_10085).
  Oxaloacetate => (S)-Malate. (S)-Malate + NAD+ <=> Oxaloacetate + NADH + H+ (R00342, EC 1.1.1.37). Catalysed by malate dehydrogenase: IC757_09745.
  Acetate <=> Acetyl-CoA. ATP + Acetate + CoA <=> AMP + Diphosphate + Acetyl-CoA (R00235, EC 6.2.1.1). Catalysed by acetyl-CoA synthetase: acs (IC757_13985).
  (2R)-3-Sulfolactate => 3-Sulfopyruvate. (2R)-3-Sulfolactate + NAD+ <=> 3-Sulfopyruvate + NADH + H+ (R07136, EC 1.1.1.37). Catalysed by malate dehydrogenase: IC757_09745.
  Glycerone phosphate <=> D-Fructose 1,6-bisphosphate. D-Fructose 1,6-bisphosphate <=> Glycerone phosphate + D-Glyceraldehyde 3-phosphate (R01068, EC 4.1.2.13). Catalysed by fructose-bisphosphate aldolase, class I: IC757_15440.
  D-Fructose 1,6-bisphosphate => D-Fructose 6-phosphate. D-Fructose 1,6-bisphosphate + H2O <=> D-Fructose 6-phosphate + Orthophosphate (R00762, EC 3.1.3.11). Catalysed by fructose-1,6-bisphosphatase I: IC757_03060.
  D-Fructose 6-phosphate => D-Fructose 1,6-bisphosphate. ATP + D-Fructose 6-phosphate <=> ADP + D-Fructose 1,6-bisphosphate (R00756, EC 2.7.1.11). Catalysed by ATP-dependent phosphofructokinase / diphosphate-dependent phosphofructokinase: IC757_01280.
  L-Serine => 5,10-Methylenetetrahydromethanopterin. L-Serine + 5,6,7,8-Tetrahydromethanopterin <=> 5,10-Methylenetetrahydromethanopterin + Glycine + H2O (R09099, EC 2.1.2.1). Catalysed by glycine hydroxymethyltransferase: IC757_04495.
  2-Phospho-D-glycerate <=> 3-Phospho-D-glycerate (R01518, EC 5.4.2.12). Catalysed by 2,3-bisphosphoglycerate-independent phosphoglycerate mutase: IC757_07980.
  Pyruvate => Phosphoenolpyruvate. ATP + Pyruvate + H2O <=> AMP + Phosphoenolpyruvate + Orthophosphate (R00199, EC 2.7.9.2). Catalysed by pyruvate, water dikinase: ppsA (IC757_09270).
  Methylamine => N-Methyl-L-glutamate. Methylamine + L-Glutamate <=> Ammonia + N-Methyl-L-glutamate (R01586, EC 2.1.1.21). Catalysed by methylamine---glutamate N-methyltransferase subunit C: IC757_16350.
